Glycine, serine, alanine, and threonine metabolism in Allofrancisella guangzhouensis 08HL01032
Subsystem of EMBL GEMs Allofrancisella guangzhouensis 08HL01032, a genome-scale metabolic model of Allofrancisella guangzhouensis 08HL01032. It holds 4 reactions and 2 genes.
The model file names no subsystems; reactions are grouped by the subsystem or pathway that their identifiers have in BiGG, VMH, KEGG or MetaCyc, so a group may be only a fragment of its pathway.

1. Glycine C acetyltransferase  irreversible (GLYATi), EC 2.3.1.37
   L-2-Amino-3-oxobutanoate + Coenzyme A -> Acetyl-CoA + Glycine  (cytosol)
   Genes: WP_039124154.1

2. HSDx, EC 1.1.1.3
   L-Homoserine + Nicotinamide adenine dinucleotide <-> L-Aspartate 4-semialdehyde + H+ + Nicotinamide adenine dinucleotide - reduced  (cytosol)

3. L-allo-Threonine Aldolase (THRA2i), EC 4.1.2.5
   L-Allo-threonine -> Acetaldehyde + Glycine  (cytosol)
   Genes: WP_039124513.1

4. Threonine aldolase (THRAi), EC 4.1.2.5
   L-Threonine -> Acetaldehyde + Glycine  (cytosol)
   Genes: WP_039124513.1

Genes: WP_039124154.1, WP_039124513.1